RNA processing > RNA modification > mRNA polyadenylation > poly(A) RNA polymerase activity > poly(A) RNA polymerase
Lotus japonicus, MapMan bin assignment (MapMan store resource 543)

Identifier: 16.2.2.1.1
Parent bin: RNA processing > RNA modification > mRNA polyadenylation > poly(A) RNA polymerase activity

Genes assigned to this bin (5):
lotjagi1g1v0409600 lotjagi2g1v0201600 lotjagi3g1v0371900 lotjagi4g1v0447300_lc lotjagi6g1v0261000
